Organism: Paenibacillus oryzisoli. Proteins placed by automatic annotation (unreviewed entries).

Sub-pathway: IMP from hypoxanthine
Step 1 of 1: hypoxanthine phosphoribosyltransferase (EC 2.4.2.8). Genes: A8708_00875 (A0A198AEM0)
  GMP + diphosphate = guanine + 5-phospho-alpha-D-ribose 1-diphosphate [RHEA:25424]
  IMP + diphosphate = hypoxanthine + 5-phospho-alpha-D-ribose 1-diphosphate [RHEA:17973]

Pathway: IMP biosynthesis via salvage pathway (purine metabolism) in Paenibacillus oryzisoli.
